Organism: Glycine max
Source: MapMan bin assignment (MapMan store resource 533)

Component SPT16 (4):
LOC100785245, LOC100792677, LOC100793201, LOC100819092

Component SSRP (3):
LOC100780190, LOC100805034, LOC100819349

MapMan bin: Chromatin organisation > histone chaperone activities > FACT histone chaperone complex
Identifier: 12.2.2
Parent bin: Chromatin organisation > histone chaperone activities
Child terms with annotated genes: Chromatin organisation > histone chaperone activities > FACT histone chaperone complex > component SPT16 (4); Chromatin organisation > histone chaperone activities > FACT histone chaperone complex > component SSRP (3)
